A KEGG organism pathway
Organism: Sporomusa malonica (Prokaryotes > Bacteria > other Bacillota > Sporomusa)
Projected from a reference pathway through KEGG orthologs, so not all of it need apply to this organism.
Only part of this genome's gene assignments is listed here.

## Reactions
* UDP-glucose <=> UDP-glucuronate. UDP-glucose + H2O + 2 NAD+ <=> UDP-glucuronate + 2 NADH + 2 H+ (R00286, EC 1.1.1.22). Catalysed by UDPglucose 6-dehydrogenase: ywqF (SMWOGL2_37470).

This pathway is Pentose and glucuronate interconversions - Sporomusa malonica.
KEGG pathway smaw00040
Class: Metabolism > Carbohydrate metabolism
